Oxidative phosphorylation - Oxalobacter vibrioformis
KEGG pathway ovb00190
Organism: Oxalobacter vibrioformis (Prokaryotes > Bacteria > Betaproteobacteria > Oxalobacter)
The steps and any description are KEGG's general ones. This genome's genes are matched to them by orthology.
Only part of this genome's gene assignments is listed here.
Class: Metabolism > Energy metabolism

[Reactions]
* Ubiquinone + NADH + H+ => Ubiquinol + NAD+. Ubiquinone + NADH + H+ + 4 H+ <=> Ubiquinol + NAD+ + 4 H+ (R11945, EC 7.1.1.2). Catalysed by NADH-quinone oxidoreductase subunit A: ndhC (NB640_04005); NADH-quinone oxidoreductase subunit B: NB640_04000; NADH-quinone oxidoreductase subunit C: NB640_03995; NADH-quinone oxidoreductase subunit D: NB640_03990; NADH-quinone oxidoreductase subunit E: nuoE (NB640_03985); NADH-quinone oxidoreductase subunit F: nuoF (NB640_03980); NADH-quinone oxidoreductase subunit G: nuoG (NB640_03975); NADH-quinone oxidoreductase subunit H: nuoH (NB640_03970); NADH-quinone oxidoreductase subunit I: nuoI (NB640_03965); NADH-quinone oxidoreductase subunit J: NB640_03960; NADH-quinone oxidoreductase subunit K: nuoK (NB640_03955); NADH-quinone oxidoreductase subunit L: nuoL (NB640_06635); NADH-quinone oxidoreductase subunit M: NB640_06630; NADH-quinone oxidoreductase subunit N: nuoN (NB640_03950).

[Other genes on the map]
* ppk1 (NB640_04135): polyphosphate kinase 1 [K00937; EC 2.7.4.1]
* NB640_00630: inorganic diphosphatase [K01507; EC 3.6.1.1]
* atpB (NB640_06620): F-type H+-transporting ATPase subunit a [K02108]
* atpE (NB640_06615): F-type H+-transporting ATPase subunit c [K02110]
* atpA (NB640_06600): F0F1 ATP synthase subunit alpha [K02111; EC 7.1.2.2, 7.2.2.1]
* atpD (NB640_06590): F0F1 ATP synthase subunit beta [K02112; EC 7.1.2.2, 7.2.2.1]
* NB640_06585: F0F1 ATP synthase subunit epsilon [K02114]
* atpG (NB640_06595): F-type H+-transporting ATPase subunit gamma [K02115]

[Modules complete in this genome]
* NADH:quinone oxidoreductase, prokaryotes (M00144)
* F-type ATPase, prokaryotes and chloroplasts (M00157)
